Organism: Homo sapiens
Evidence: text mining, prediction, high-throughput screens or automatic expansion of pathway diagrams; not curated as such by hand

Text-mined or predicted regulation:
1. SPI1 (Transcription factor PU.1) represses transcription of [this gene product] [ENCODE-distal, GEREDB; PMID 7592651, 9442396]
2. ESR1 (Estrogen receptor) induces transcription of [this gene product] [ExTRI; PMID 11682624]
3. ESR2 (Estrogen receptor beta) induces transcription of [this gene product] [ExTRI; PMID 11682624]
4. FOSB+JUN complex induces transcription of [this gene product] [ExTRI; PMID 17475859]
5. FOSB+JUNB complex induces transcription of [this gene product] [ExTRI; PMID 17475859]
6. FOSB+JUND complex induces transcription of [this gene product] [ExTRI; PMID 17475859]
7. FOSL1+JUN complex induces transcription of [this gene product] [ExTRI; PMID 17475859]
8. FOSL1+JUNB complex induces transcription of [this gene product] [ExTRI; PMID 17475859]
9. FOSL1+JUND complex induces transcription of [this gene product] [ExTRI; PMID 17475859]
10. FOSL2+JUN complex induces transcription of [this gene product] [ExTRI; PMID 17475859]
11. FOSL2+JUNB complex induces transcription of [this gene product] [ExTRI; PMID 17475859]
12. FOSL2+JUND complex induces transcription of [this gene product] [ExTRI; PMID 17475859]
13. FOS+JUN complex induces transcription of [this gene product] [ExTRI; PMID 17475859]
14. FOS+JUNB complex induces transcription of [this gene product] [ExTRI; PMID 17475859]
15. FOS+JUND complex induces transcription of [this gene product] [ExTRI; PMID 17475859]
16. JUN complex induces transcription of [this gene product] [ExTRI; PMID 17475859]
17. JUNB complex induces transcription of [this gene product] [ExTRI; PMID 17475859]
18. JUNB+JUND complex induces transcription of [this gene product] [ExTRI; PMID 17475859]
19. JUND complex induces transcription of [this gene product] [ExTRI; PMID 17475859]
20. JUN+JUNB complex induces transcription of [this gene product] [ExTRI; PMID 17475859]
21. JUN+JUND complex induces transcription of [this gene product] [ExTRI; PMID 17475859]
22. PAX3 (Paired box protein Pax-3) induces transcription of [this gene product] [ExTRI; PMID 19814781]
23. SP1 (Transcription factor Sp1) induces transcription of [this gene product] [ENCODE-distal, ExTRI; PMID 8955122]
24. TBX5 (T-box transcription factor TBX5) induces transcription of [this gene product] [ExTRI; PMID 10864469]
25. THRA (Thyroid hormone receptor alpha) induces transcription of [this gene product] [ExTRI; PMID 2909514]
26. TP63 (Tumor protein 63) induces transcription of [this gene product] [ExTRI; PMID 9426609]
27. VSX2 (Visual system homeobox 2) induces transcription of [this gene product] [ExTRI; PMID 20562015]
28. YBX1 (Y-box-binding protein 1) induces transcription of [this gene product] [ExTRI; PMID 9426609]
29. Transcription factors without a cited paper, each regulates transcription of [this gene product]: BATF, BCL11A, CHD2, CTCF, EBF1, EP300, MEF2A, NFKB1, PAX5, PBX3, POU2F2, RAD21, SMC3, SRF, STAT3, TAF1, TBP, USF2, YY1, ZEB1 [ENCODE-distal]; FOS, FOXA1, GATA3 [PAZAR, DoRothEA confidence D]

Target: HLA-DQB1
Identifier: P01920
Protein name: HLA class II histocompatibility antigen, DQ beta 1 chain